UDP-alpha-D-glucuronate biosynthesis in Nocardiopsis sinuspersici

Class: Nucleotide-sugar biosynthesis. Proteins placed by automatic annotation (unreviewed entries).

Sub-pathway: UDP-alpha-D-glucuronate from UDP-alpha-D-glucose
Step 1 of 1: UDP-glucose 6-dehydrogenase (EC 1.1.1.22). Genes: NOSIN_17680 (A0A1V3C3R2)
  UDP-alpha-D-glucose + 2 NAD(+) + H2O = UDP-alpha-D-glucuronate + 2 NADH + 3 H(+) [RHEA:23596]
